Organism: Oryza alta
Source: MapMan bin assignment (PLAZA 5.0)

M3-class metalloprotease (6):
GWHGAZTO058813 GWHGAZTO006473 GWHGAZTO021560 GWHGAZTO073183 GWHGAZTO088948 GWHGAZTO073657

M8-class metalloprotease (2):
GWHGAZTO026528, GWHGAZTO076414

M10-class metalloprotease (9):
GWHGAZTO086592, GWHGAZTO062049, GWHGAZTO009760, GWHGAZTO072332, GWHGAZTO062045, GWHGAZTO037766, GWHGAZTO062043, GWHGAZTO009758, GWHGAZTO020704

M16 families (13):
GWHGAZTO003400, GWHGAZTO005351, GWHGAZTO023854, GWHGAZTO044648, GWHGAZTO044649, GWHGAZTO044650, GWHGAZTO044651, GWHGAZTO055759, GWHGAZTO057696, GWHGAZTO074088, GWHGAZTO092162, GWHGAZTO092163, GWHGAZTO092166

M48 families (8):
GWHGAZTO007148, GWHGAZTO020099, GWHGAZTO020652, GWHGAZTO020653, GWHGAZTO059454, GWHGAZTO071752, GWHGAZTO072288, GWHGAZTO072289

Aminopeptidase (51):
GWHGAZTO014141, GWHGAZTO097428, GWHGAZTO015998, GWHGAZTO007122, GWHGAZTO049792, GWHGAZTO068902, GWHGAZTO059429, GWHGAZTO061641, GWHGAZTO042827, GWHGAZTO097429, GWHGAZTO072841, GWHGAZTO090469, GWHGAZTO073620, GWHGAZTO048397, GWHGAZTO007120, GWHGAZTO027499, GWHGAZTO067799, GWHGAZTO063615, GWHGAZTO027342, GWHGAZTO020930, GWHGAZTO090472, GWHGAZTO017191, GWHGAZTO091615, GWHGAZTO049576, GWHGAZTO014672,
GWHGAZTO088994, GWHGAZTO066066, GWHGAZTO003410, GWHGAZTO050985, GWHGAZTO094960, GWHGAZTO080188, GWHGAZTO057005, GWHGAZTO042825, GWHGAZTO021232, GWHGAZTO004636, GWHGAZTO044102, GWHGAZTO072537, GWHGAZTO055769, GWHGAZTO031365, GWHGAZTO096366, GWHGAZTO043459, GWHGAZTO030535, GWHGAZTO077219, GWHGAZTO009322, GWHGAZTO090471, GWHGAZTO091020, GWHGAZTO081054, GWHGAZTO042824, GWHGAZTO021231, GWHGAZTO077373,
GWHGAZTO050987

Carboxypeptidase (19):
GWHGAZTO004960, GWHGAZTO004961, GWHGAZTO004999, GWHGAZTO005000, GWHGAZTO016309, GWHGAZTO027060, GWHGAZTO027061, GWHGAZTO030523, GWHGAZTO036891, GWHGAZTO043281, GWHGAZTO057292, GWHGAZTO057293, GWHGAZTO057319, GWHGAZTO057320, GWHGAZTO068036, GWHGAZTO076932, GWHGAZTO080173, GWHGAZTO085785, GWHGAZTO090809

FtsH endopeptidase (20):
GWHGAZTO086493, GWHGAZTO056220, GWHGAZTO005914, GWHGAZTO029961, GWHGAZTO037657, GWHGAZTO089306, GWHGAZTO058225, GWHGAZTO071458, GWHGAZTO070822, GWHGAZTO003477, GWHGAZTO079643, GWHGAZTO055839, GWHGAZTO084125, GWHGAZTO088806, GWHGAZTO040033, GWHGAZTO019796, GWHGAZTO019214, GWHGAZTO073305, GWHGAZTO055838, GWHGAZTO003879

MapMan bin: Protein homeostasis > proteolysis > metallopeptidase activities
Identifier: 19.4.5
Parent bin: Protein homeostasis > proteolysis
Child terms with annotated genes: Protein homeostasis > proteolysis > metallopeptidase activities > M3-class metalloprotease (6); Protein homeostasis > proteolysis > metallopeptidase activities > M8-class metalloprotease (Leishmanolysin) (2); Protein homeostasis > proteolysis > metallopeptidase activities > M10-class metalloprotease (Matrixin) (9); Protein homeostasis > proteolysis > metallopeptidase activities > M16 families (13); Protein homeostasis > proteolysis > metallopeptidase activities > M48 families (8); Protein homeostasis > proteolysis > metallopeptidase activities > aminopeptidase activities (51); Protein homeostasis > proteolysis > metallopeptidase activities > carboxypeptidase activities (19); Protein homeostasis > proteolysis > metallopeptidase activities > FtsH endopeptidase activities (20)
